NAD biosynthesis in Mycoplasmopsis pulmonis NCTC10139

Genome GCF_900660575.1 (Mycoplasmota); 4 of 9 orthologous groups present.

- PncB, Nicotinate phosphoribosyltransferase (COG1488; EC 6.3.4.21): EXC36_RS02375 (WP_010925284.1, 334 aa)
- NadD, Nicotinate mononucleotide adenylyltransferase (COG1057; EC 2.7.7.18): EXC36_RS01590 (WP_041364040.1, 360 aa)
- NadE, NAD+ synthase (COG0171; EC 6.3.1.5): EXC36_RS03105 (WP_129690387.1, 257 aa)
- PncC, Nicotinamide mononucleotide deamidase (COG1546; EC 3.5.1.42): EXC36_RS01550 (WP_010925131.1, 133 aa)
Not found in this genome: NadB (COG0029), NadA (COG0379), NadC (COG0157), NadR (COG1056), NadR3 (COG3172)
